Polycyclic aromatic hydrocarbon degradation - Cycloclasticus zancles
KEGG pathway cza00624
Organism: Cycloclasticus zancles (Prokaryotes > Bacteria > other Gammaproteobacteria > Cycloclasticus)
Genes are placed on KEGG's reference pathway by orthology. The organism may not use every step.
Class: Metabolism > Xenobiotics biodegradation and metabolism

## Reactions
* Fluorene => Fluoren-9-ol. Fluorene + Oxygen + NADH + H+ <=> Fluoren-9-ol + NAD+ + H2O (R05422, EC 1.14.12.12). Catalysed by naphthalene 1,2-dioxygenase subunit alpha: CYCME_2544.
* Fluorene => (+)-(3S,4R)-cis-3,4-Dihydroxy-3,4-dihydrofluorene. Fluorene + Oxygen + NADH + H+ <=> (+)-(3S,4R)-cis-3,4-Dihydroxy-3,4-dihydrofluorene + NAD+ (R05423, EC 1.14.12.12). Catalysed by naphthalene 1,2-dioxygenase subunit alpha: CYCME_2544.
* Anthracene => Anthracene-cis-1,2-dihydrodiol. Anthracene + Oxygen + NADH + H+ <=> Anthracene-cis-1,2-dihydrodiol + NAD+ (R07704, EC 1.14.12.12). Catalysed by naphthalene 1,2-dioxygenase subunit alpha: CYCME_2544.
* Benzo[a]pyrene => Benzo[a]pyrene-cis-9,10-dihydrodiol. Benzo[a]pyrene + Oxygen + NADH + H+ <=> Benzo[a]pyrene-cis-9,10-dihydrodiol + NAD+ (R09159, EC 1.14.12.12). Catalysed by naphthalene 1,2-dioxygenase subunit alpha: CYCME_2544.
